Target: Msh3
Organism: Mus musculus (translated from human by orthology)
Identifier: A0A087WQ16

Regulation collected from pathway and interaction resources:
1. Atm (Serine-protein kinase ATM) acts on Msh3 [SPIKE; PMID 17525332]
2. Ar (Androgen receptor) regulates transcription of Msh3 [HTRIdb; PMID 20610535]
3. E2f4 (Transcription factor E2F4) regulates transcription of Msh3 [HTRIdb; PMID 17531812]
4. Foxp3 (Forkhead box protein P3) regulates transcription of Msh3 [HTRIdb; PMID 20554955]
5. Binding partners, no direction known: Msh2 [BioGRID, DIP, HINT, HPRD, IntAct, SPIKE; PMID 8805365, 16025128, 19377479, 22179786, 10029069, 33961781, 34591612, 8942985, 9774676, 17145710]; Pcna [ELM, HINT, HPRD, HuRI, IntAct, Lit-BM-17, SPIKE; PMID 11005803, 11274057, 12171929, 25416956, 32296183, 18157157]